KBase model GCF_000069225.1: Citrate cycle (TCA cycle)
Organism: Clavibacter sepedonicus
10 reactions and 7 genes.
The model file names no subsystems; reactions are grouped by the subsystem or pathway that their identifiers have in BiGG, VMH, KEGG or MetaCyc, so a group may be only a fragment of its pathway.

- ATP + CoA + Succinate ⇌ ADP + Phosphate + Succinyl-CoA in the cytosol. Succinate:CoA ligase (ADP-forming) (EC 6.2.1.5), encoded by sucD and sucC.
- Succinyl-CoA + Dihydrolipoamide ⇌ CoA + S-Succinyldihydrolipoamide in the cytosol. succinyl-CoA:enzyme N6-(dihydrolipoyl)lysine S-succinyltransferase (EC 2.3.1.61), encoded by CMS_RS10250.
- Lipoamide + 3-Carboxy-1-hydroxypropyl-ThPP ⇌ TPP + S-Succinyldihydrolipoamide in the cytosol. 3-Carboxy-1-hydroxypropyl-ThPP:lipoamde (EC 1.2.4.2), encoded by CMS_RS10250.
- 2-Oxoglutarate + TPP + H+ → CO2 + 3-Carboxy-1-hydroxypropyl-ThPP in the cytosol. 2-Oxoglutarate:Thiamin diphosphate 2-oxidoreductase(decarboxylating (EC 1.2.4.2), encoded by CMS_RS10250.
- L-Malate ⇌ H2O + Fumarate in the cytosol. (S)-malate hydro-lyase (fumarate-forming) (EC 4.2.1.2), encoded by CMS_RS11925.
- NADP + Isocitrate ⇌ NADPH + H+ + Oxalosuccinate in the cytosol. Isocitrate:NADP+ oxidoreductase (decarboxylating) (EC 1.1.1.42), encoded by CMS_RS02995.
- H+ + Oxalosuccinate → CO2 + 2-Oxoglutarate in the cytosol. oxalosuccinate carboxy-lyase (2-oxoglutarate-forming) (EC 1.1.1.42, 4.1.1.-), encoded by CMS_RS02995.
- Isocitrate ⇌ H2O + cis-Aconitate in the cytosol. isocitrate hydro-lyase (cis-aconitate-forming) (EC 4.2.1.3), encoded by acnA.
- Citrate ⇌ H2O + cis-Aconitate in the cytosol. citrate hydro-lyase (cis-aconitate-forming) (EC 4.2.1.3, 4.2.1.4), encoded by acnA.
- H2O + Acetyl-CoA + Oxaloacetate → CoA + H+ + Citrate in the cytosol. acetyl-CoA:oxaloacetate C-acetyltransferase (thioester-hydrolysing) (EC 2.3.3.1, 2.3.3.16, 2.3.3.3), encoded by CMS_RS10910.